Butanoate metabolism in unclassified Christensenellaceae-Catabacteriaceae (metagenomic species pangenome msp_0751)
Subsystem of Gut microbiome atlas model msp_0751, a genome-scale metabolic model of unclassified Christensenellaceae-Catabacteriaceae (metagenomic species pangenome msp_0751). It holds 8 reactions.
The model file names no subsystems; reactions are grouped by the subsystem or pathway that their identifiers have in BiGG, VMH, KEGG or MetaCyc, so a group may be only a fragment of its pathway.

- NADH + H+ + 4-Oxobutanoate -> NAD + 4-Hydroxybutanoate in the cytosol. 4-Hydroxybutanoate:NAD+ oxidoreductase (EC 1.1.1.61), no gene assigned.
- Acetyl-CoA + 4-Hydroxybutanoate <-> Acetate + 4-Hydroxybutyryl-CoA in the cytosol. acetyl-CoA: 4-hydroxybutanoate CoA transferase (EC 2.8.3.-), no gene assigned.
- 4-Hydroxybutyryl-CoA <-> H2O + 3-Butenoyl-CoA in the cytosol. 4-hydroxybutyryl-CoA dehydratase (EC 4.2.1.120), no gene assigned.
- 3-Butenoyl-CoA <-> Crotonyl-CoA in the cytosol. Vinylacetyl-CoA delta3-delta2-isomerase (EC 5.3.3.3), no gene assigned.
- NADH + H+ + DTYL -> NAD + ACTN in the cytosol. Acetoin:NAD+ oxidoreductase (EC 1.1.1.5, 1.1.1.4), no gene assigned.
- NADH + H+ + Butanal -> NAD + n-Butanol in the cytosol. rxn02527 (EC 1.1.1.-), no gene assigned.
- NADPH + H+ + Butanal <-> NADP + n-Butanol in the cytosol. rxn02528 (EC 1.1.1.-), no gene assigned.
- H2O + NAD + 3-Butyn-1-al -> NADH + 2 H+ + 3-Butynoate in the cytosol. 3-Butyn-1-al:NAD+ oxidoreductase (EC 1.2.1.3), no gene assigned.